Glycogen metabolism in Ixodes ricinus

Class: Glycan biosynthesis. Proteins placed by automatic annotation (unreviewed entries).

Other members. Genes: V5GG52, V5GX70, V5H3H1, V5H666, V5H9W3, V5HY27, V5I1R8, V5IDM3, V5IFN8, V5IHG7, A0A0K8RQ62, A0A131XVJ3, A0A131Y049
